D-glycero-D-manno-heptose 7-phosphate biosynthesis in Veillonella denticariosi JCM 15641

Class: Carbohydrate biosynthesis. Proteins placed by automatic annotation (unreviewed entries).

Sub-pathway: D-glycero-alpha-D-manno-heptose 7-phosphate and D-glycero-beta-D-manno-heptose 7-phosphate from sedoheptulose 7-phosphate
Step 1 of 1: D-sedoheptulose-7-phosphate isomerase (EC 5.3.1.28). Genes: gmhA (VEHSUH05_06145, A0A2S7Z8F1)
  2 D-sedoheptulose 7-phosphate = D-glycero-alpha-D-manno-heptose 7-phosphate + D-glycero-beta-D-manno-heptose 7-phosphate [RHEA:27489]
